Multi-process regulation > Programmed Cell Death (PCD) system > PCD suppressor (BON)
Cardamine hirsuta, MapMan bin assignment (PLAZA 5.0)

Identifier: 27.2.5
Parent bin: Multi-process regulation > Programmed Cell Death (PCD) system

Genes assigned to this bin (3):
- CARHR008780
- CARHR205850
- CARHR275660
